Nicotinate and nicotinamide metabolism - Onychostruthus taczanowskii (white-rumped snowfinch)
KEGG pathway otc00760
Organism: Onychostruthus taczanowskii (white-rumped snowfinch) (Eukaryotes > Animals > Birds > Passeriformes)
Derived from the reference map by orthology, which does not show that the pathway is active here.
Class: Metabolism > Metabolism of cofactors and vitamins

[NAD biosynthesis, aspartate => quinolinate => NAD (module M00115, partly present)]
1) L-Aspartate => Iminoaspartate. L-Aspartate + NAD+ <=> Iminoaspartate + NADH + H+ (R07410, EC 1.4.1.21). Catalysed by aspartate dehydrogenase: ASPDH (121337854). Alternatively: L-Aspartate + NADP+ <=> Iminoaspartate + NADPH + H+ (R07407, EC 1.4.1.21). Catalysed by aspartate dehydrogenase: ASPDH.
2) Iminoaspartate => Quinolinate. Reaction R04292. No gene is listed for this step.
3) Quinolinate => Nicotinate D-ribonucleotide. Nicotinate D-ribonucleotide + Diphosphate + CO2 <=> Quinolinate + 5-Phospho-alpha-D-ribose 1-diphosphate (R03348, EC 2.4.2.19). Catalysed by nicotinate-nucleotide pyrophosphorylase (carboxylating): QPRT (121334903).
4) Nicotinate D-ribonucleotide <=> Deamino-NAD+. ATP + Nicotinate D-ribonucleotide <=> Diphosphate + Deamino-NAD+ (R03005, EC 2.7.7.1, 2.7.7.18). Catalysed by nicotinamide mononucleotide adenylyltransferase: NMNAT3 (121342093), NMNAT1 (121343956), NMNAT2 (121344606).
5) Deamino-NAD+ => NAD+. ATP + Deamino-NAD+ + L-Glutamine + H2O <=> AMP + Diphosphate + NAD+ + L-Glutamate (R00257, EC 6.3.5.1). Catalysed by NAD+ synthase (glutamine-hydrolysing): NADSYN1 (121339926).

[Further reactions]
  Nicotinate D-ribonucleotide <=> Nicotinate. Nicotinate D-ribonucleotide + Diphosphate + ADP + Orthophosphate <=> Nicotinate + 5-Phospho-alpha-D-ribose 1-diphosphate + ATP + H2O + H+ (R01724, EC 6.3.4.21). Catalysed by nicotinate phosphoribosyltransferase: NAPRT (121333399).
  Nicotinate D-ribonucleotide => Nicotinate D-ribonucleoside. Nicotinate D-ribonucleotide + H2O <=> Nicotinate D-ribonucleoside + Orthophosphate (R03346, EC 3.1.3.5). Catalysed by 5'-nucleotidase: NT5M (121334457), NT5C (121338303), 121341531, NT5C2 (121341633), NT5C1A (121342765), 121344750, 121346822; 5'-nucleotidase: NT5E (121339998).
  Nicotinate D-ribonucleoside <=> Nicotinate. Nicotinate D-ribonucleoside + Orthophosphate <=> Nicotinate + alpha-D-Ribose 1-phosphate + H+ (R02295, EC 2.4.2.1). Catalysed by purine-nucleoside phosphorylase: PNP (121334003).
  Nicotinate D-ribonucleoside => Nicotinate D-ribonucleotide. Nicotinate D-ribonucleotide + ADP <=> Nicotinate D-ribonucleoside + ATP (R03347, EC 2.7.1.173). Catalysed by nicotinamide/nicotinate riboside kinase: 121343467, NMRK1 (121345387), NMRK2 (121346832).
  Deamino-NAD+ => Nicotinate D-ribonucleotide. Deamino-NAD+ + H2O <=> AMP + Nicotinate D-ribonucleotide (R03004, EC 3.6.1.22, 3.6.1.9). Catalysed by ectonucleotide pyrophosphatase/phosphodiesterase family member 1/3: ENPP1 (121346187), ENPP3 (121346188); NAD+ diphosphatase: NUDT12 (121332568), NUDT13 (121336166).
  NAD+ => Nicotinamide. NAD+ + H2O <=> Nicotinamide + ADP-ribose (R00102, EC 3.2.2.6). Catalysed by ADP-ribosyl cyclase 1: 121335091; ADP-ribosyl cyclase 2: 121335188; NAD(+) hydrolase SARM1: SARM1 (121345776).
  1-Methylnicotinamide => N1-Methyl-4-pyridone-5-carboxamide. 1-Methylnicotinamide + Oxygen + H2O <=> N1-Methyl-4-pyridone-5-carboxamide + Hydrogen peroxide + H+ (R04085, EC 1.2.3.1). Catalysed by aldehyde oxidase: AOX1 (121335283).
  1-Methylnicotinamide => N1-Methyl-2-pyridone-5-carboxamide. 1-Methylnicotinamide + Oxygen + H2O <=> N1-Methyl-2-pyridone-5-carboxamide + Hydrogen peroxide + H+ (R08408, EC 1.2.3.1). Catalysed by aldehyde oxidase: AOX1.
  NAD+ => Nicotinamide D-ribonucleotide. NAD+ + H2O <=> AMP + Nicotinamide D-ribonucleotide (R00103, EC 3.6.1.22, 3.6.1.9). Catalysed by ectonucleotide pyrophosphatase/phosphodiesterase family member 1/3: ENPP1, ENPP3; NAD+ diphosphatase: NUDT12, NUDT13.
  Nicotinamide D-ribonucleotide <=> NAD+. ATP + Nicotinamide D-ribonucleotide <=> Diphosphate + NAD+ (R00137, EC 2.7.7.1, 2.7.7.18). Catalysed by nicotinamide mononucleotide adenylyltransferase: NMNAT3, NMNAT1, NMNAT2.
  NAD+ => NADP+. ATP + NAD+ <=> ADP + NADP+ (R00104, EC 2.7.1.23). Catalysed by NAD+ kinase: NADK2 (121343776), NADK (121344017).
  NADP+ => Nicotinamide. NADP+ + Nicotinate <=> Nicotinamide + Nicotinic acid adenine dinucleotide phosphate (R00119, EC 2.4.99.20). Catalysed by ADP-ribosyl cyclase 1: 121335091; ADP-ribosyl cyclase 2: 121335188.
  NAD+ => Nicotinamide. NAD+ + Histone N6-acetyl-L-lysine + H2O <=> Nicotinamide + Histone-L-lysine + O-Acetyl-ADP-ribose + H+ (R10633, EC 2.3.1.286). Catalysed by NAD-dependent protein deacetylase sirtuin 1: SIRT1 (121348086); NAD-dependent protein deacetylase sirtuin 2: SIRT2 (121339782); NAD-dependent protein deacetylase sirtuin 3: SIRT3 (121334796); NAD-dependent protein deacetylase/lipoamidase sirtuin 4: SIRT4 (121344439); NAD-dependent protein deacetylase sirtuin 5: SIRT5 (121340403); NAD-dependent protein deacetylase sirtuin 6: SIRT6 (121346805); NAD-dependent protein deacetylase sirtuin 7: SIRT7 (121338509).
  NAD+ => Nicotinamide. NAD+ + Protein N6-acetyl-L-lysine + H2O <=> Nicotinamide + Protein lysine + O-Acetyl-ADP-ribose + H+ (R10634, EC 2.3.1.286). Catalysed by NAD-dependent protein deacetylase sirtuin 1: SIRT1; NAD-dependent protein deacetylase sirtuin 2: SIRT2; NAD-dependent protein deacetylase sirtuin 3: SIRT3; NAD-dependent protein deacetylase/lipoamidase sirtuin 4: SIRT4; NAD-dependent protein deacetylase sirtuin 5: SIRT5; NAD-dependent protein deacetylase sirtuin 6: SIRT6; NAD-dependent protein deacetylase sirtuin 7: SIRT7.
  NAD+ <=> NADP+. NADPH + NAD+ + H+ <=> NADP+ + NADH + H+ (R13176, EC 7.1.1.1). Catalysed by proton-translocating NAD(P)+ transhydrogenase: NNT (121346604).
  Nicotinamide D-ribonucleotide <=> Nicotinamide. Nicotinamide D-ribonucleotide + Diphosphate <=> Nicotinamide + 5-Phospho-alpha-D-ribose 1-diphosphate (R01271, EC 2.4.2.12). Catalysed by nicotinamide phosphoribosyltransferase: NAMPT (121336284).
  Nicotinamide D-ribonucleotide => Nicotinamide-beta-riboside. Nicotinamide D-ribonucleotide + H2O <=> Nicotinamide-beta-riboside + Orthophosphate (R02323, EC 3.1.3.5). Catalysed by 5'-nucleotidase: NT5M, NT5C, 121341531, NT5C2, NT5C1A, 121344750, 121346822; 5'-nucleotidase: NT5E.
  Nicotinamide-beta-riboside <=> Nicotinamide. Nicotinamide-beta-riboside + Orthophosphate <=> Nicotinamide + alpha-D-Ribose 1-phosphate (R02294, EC 2.4.2.1). Catalysed by purine-nucleoside phosphorylase: PNP.
  Nicotinamide-beta-riboside => Nicotinamide D-ribonucleotide. ATP + Nicotinamide-beta-riboside <=> ADP + Nicotinamide D-ribonucleotide (R02324, EC 2.7.1.22). Catalysed by nicotinamide/nicotinate riboside kinase: 121343467, NMRK1, NMRK2.

[Modules complete in this genome]
  NAD biosynthesis, tryptophan => quinolinate => NAD (M00912)
